EIF5A hypusination in Bombus impatiens

Class: Protein modification. Proteins placed by automatic annotation (unreviewed entries).

Member: deoxyhypusine monooxygenase (EC 1.14.99.29). Genes: LOC100744112 (A0A6P3DXV9)
  [eIF5A protein]-deoxyhypusine + AH2 + O2 = [eIF5A protein]-hypusine + A + H2O [RHEA:14101]
